CTP biosynthesis via salvage pathway in Piaya cayana

Class: Pyrimidine metabolism. Proteins placed by automatic annotation (unreviewed entries).

Sub-pathway: CTP from cytidine
Step 1 of 3: uridine/cytidine kinase (EC 2.7.1.48). Genes: Uckl1_0 (PIACAY_R06109, A0A850WMR3), Uck1 (PIACAY_R09045, A0A850X233), Uckl1_2 (PIACAY_R00827, A0A850X758), Uck2 (PIACAY_R06635, A0A850XC03)
  cytidine + ATP = CMP + ADP + H(+) [RHEA:24674]
  uridine + ATP = UMP + ADP + H(+) [RHEA:16825]
